N-acetylneuraminate degradation in Vagococcus penaei

Class: Amino-sugar metabolism. Proteins placed by automatic annotation (unreviewed entries).

Sub-pathway: D-fructose 6-phosphate from N-acetylneuraminate
Step 3 of 5: N-acylglucosamine-6-phosphate 2-epimerase (EC 5.1.3.9). Genes: nanE (BW732_03885, A0A1Q2D500)
  an N-acyl-D-glucosamine 6-phosphate = an N-acyl-D-mannosamine 6-phosphate [RHEA:23932]
Step 5 of 5: glucosamine-6-phosphate deaminase (EC 3.5.99.6). Genes: nagB (BW732_02225, A0A1Q2D443)
  alpha-D-glucosamine 6-phosphate + H2O = beta-D-fructose 6-phosphate + NH4(+) [RHEA:12172]
